# Multi-process regulation > phosphatidylinositol and inositol phosphate system > degradation > SAC phosphoinositide phosphatase activities > SAC-group-I phosphoinositide 3,5-phosphatase

Organism: Chenopodium quinoa
Source: MapMan bin assignment (PLAZA 5.0)

Genes assigned to this bin (8):
AUR62001430 AUR62009937 LOC110684429 LOC110688041 LOC110713901 LOC110715708 LOC110721841 LOC110731612

Identifier: 27.5.2.7.1
Parent bin: Multi-process regulation > phosphatidylinositol and inositol phosphate system > degradation > SAC phosphoinositide phosphatase activities
